Organism: Aegilops umbellulata

Inferred computationally, by protein orthology, from the curated rice pathway; names of forms and residue numbers follow that pathway's proteins.

Steps, following the curated links (steps without a link are placed after those that make their inputs):

1. Sterol 14-demethylase
NADPH + O2 + obtusifoliol + H+ -> H2O + NADP+ + HCOOH + (4alpha)-methyl-(5alpha)-ergosta-8,14,24(28)-trien-3beta-ol
Takes place in: cytosol
Catalyst: Homologues of cytochrome P450 (LOC_OS05G34380.1), sterol 14-demethylase activity (EC 1.14.14.154)
Where:
  HCOOH = formate
  Homologues of cytochrome P450 (LOC_OS05G34380.1) = any of AeUmb.TA1851.r1.7UG0055810, AeUmb.TA1851.r1.5UG0001410, AeUmb.TA1851.r1.5UG0001420, AeUmb.TA1851.r1.5UG0001370
Leads to: step 2

2. (4alpha)-methyl-(5alpha)-ergosta-8,14,24(28)-trien-3beta-ol+NADPH->4alpha-methylfecosterol+NADP+
(4alpha)-methyl-(5alpha)-ergosta-8,14,24(28)-trien-3beta-ol + NADPH -> 4alpha-methylfecosterol + NADP+
Takes place in: cytosol
Catalyst: AeUmb.TA1851.r1.6UG0047780, Delta14-sterol reductase activity (EC 1.3.1.70)
Leads to: step 3

3. 4alpha-methylfecosterol->24-methylenelophenol
4alpha-methylfecosterol -> 24-methylenelophenol
Takes place in: cytosol
Catalyst: AeUmb.TA1851.r1.7UG0048810, cholestenol delta-isomerase activity (EC 5.3.3.5)
Where:
  24-methylenelophenol = 24-methylidenelophenol
Leads to: step 4

4. 24-methylenesterol C-methyltransferase
24-methylenelophenol + AdoMet -> 24-ethylidenelophenol + AdoHcy
Takes place in: cytosol
Catalyst: Homologues of C-methyltransferase (LOC_OS03G04340.1), 24-methylenesterol C-methyltransferase activity (EC 2.1.1.143)
Where:
  AdoMet = S-adenosyl-L-methionine zwitterion
  24-ethylidenelophenol = (Z)-24-ethylidenelophenol
  AdoHcy = S-adenosyl-L-homocysteine zwitterion
  Homologues of C-methyltransferase (LOC_OS03G04340.1) = any of AeUmb.TA1851.r1.5UG0049860, AeUmb.TA1851.r1.1UG0020070

5. Farnesyl-diphosphate farnesyltransferase
FAPP -> PPi + PSQPP
Takes place in: cytosol
Catalyst: AeUmb.TA1851.r1.5UG0045260, obsolete farnesyl-diphosphate farnesyltransferase activity (EC 2.5.1.21)
Where:
  FAPP = 2-trans,6-trans-farnesyl diphosphate(3-)
  PSQPP = presqualene diphosphate
Leads to: step 6

6. presqualene diphosphate+NAD(P)H->squalene+NAD(P)++diphosphate
PSQPP + NAD(P)H -> SQNE + NAD(P)+ + PPi
Takes place in: cytosol
Catalyst: AeUmb.TA1851.r1.5UG0045260, obsolete farnesyl-diphosphate farnesyltransferase activity (EC 2.5.1.21)
Where:
  NAD(P)H = any of NADH, NADPH
  SQNE = squalene
  NAD(P)+ = any of NAD+, NADP+

7. S-adenosyl-L-methionine+cycloartenol->S-adenosyl-L-homocysteine+24-methylenecycloartenol
AdoMet + cycloartenol -> AdoHcy + 24-methylenecycloartenol
Takes place in: cytosol
Catalyst: AeUmb.TA1851.r1.5UG0050440, sterol 24-C-methyltransferase activity (EC 2.1.1.41)

8. 5-dehydro episterol+NADPH->24-methylenecholesterol+NADP+
5-dehydro episterol + NADPH -> 24-methylenecholesterol + NADP+
Takes place in: cytosol
Catalyst: AeUmb.TA1851.r1.3UG0038090, 7-dehydrocholesterol reductase activity (EC 1.3.1.21)

Genes (11): AeUmb.TA1851.r1.1UG0020070, AeUmb.TA1851.r1.3UG0038090, AeUmb.TA1851.r1.5UG0001370, AeUmb.TA1851.r1.5UG0001410, AeUmb.TA1851.r1.5UG0001420, AeUmb.TA1851.r1.5UG0045260, AeUmb.TA1851.r1.5UG0049860, AeUmb.TA1851.r1.5UG0050440, AeUmb.TA1851.r1.6UG0047780, AeUmb.TA1851.r1.7UG0048810, AeUmb.TA1851.r1.7UG0055810

These steps make up the pathway: Sterol biosynthesis
Plant Reactome R-AUM-1119370; GO: sterol biosynthetic process (GO:0016126)

Parent pathway: Secondary metabolism